Organism: Alkalilimnicola ehrlichii MLHE-1. Proteins placed by automatic annotation (unreviewed entries).

Sub-pathway: CoA from (R)-pantothenate
Step 3 of 5: phosphopantothenoylcysteine decarboxylase (EC 4.1.1.36); phosphopantothenate--cysteine ligase (CTP) (EC 6.3.2.5). Genes: coaBC (Mlg_2847, Q0A4Q0)
  N-[(R)-4-phosphopantothenoyl]-L-cysteine + H(+) = (R)-4'-phosphopantetheine + CO2 [RHEA:16793]
  (R)-4'-phosphopantothenate + L-cysteine + CTP = N-[(R)-4-phosphopantothenoyl]-L-cysteine + CMP + diphosphate + H(+) [RHEA:19397]
Step 5 of 5: dephospho-CoA kinase (EC 2.7.1.24). Genes: coaE (Mlg_2082, Q0A6W3)
  3'-dephospho-CoA + ATP = ADP + CoA + H(+) [RHEA:18245]

Pathway: coenzyme A biosynthesis (cofactor biosynthesis) in Alkalilimnicola ehrlichii MLHE-1.
